Organism: Oryza alta
Source: MapMan bin assignment (PLAZA 5.0)

Genes assigned to this bin (2):
- GWHGAZTO048563
- GWHGAZTO095158

MapMan bin: Vesicle trafficking > post-Golgi trafficking > vesicle tethering > RAB5-RAB7-dependent pathway > MON1-CCZ1 RAB7 nucleotide exchange factor complex > component CCZ1
Identifier: 22.3.4.5.5.2
Parent bin: Vesicle trafficking > post-Golgi trafficking > vesicle tethering > RAB5-RAB7-dependent pathway > MON1-CCZ1 RAB7 nucleotide exchange factor complex
